Drought escape (DE) via ABA-independent pathway

Organism: Corchorus capsularis
Source: Plant Reactome R-CCP-9928946

Inferred computationally, by protein orthology, from the curated rice pathway; names of forms and residue numbers follow that pathway's proteins.

Parent pathway: Mild drought

Steps (the source gives no order; links and order are inferred where one step's product is used by another):

(1) Expression of PRR37 (ABA-independent)
Outputs: CCACVL1_19501
Compartment: nucleoplasm
Inhibited by: Mild drought [cytosol]
Leads to: step 2

(2) Expression of Hd1 (ABA-independent)
Outputs: CCACVL1_29126
Compartment: nucleoplasm
Activated by: CCACVL1_19501

Participating genes (2): CCACVL1_19501, CCACVL1_29126